Pathway: Sulfur metabolism - Burkholderia lata
KEGG pathway bur00920
Organism: Burkholderia lata (Prokaryotes > Bacteria > Betaproteobacteria > Burkholderia)
The steps and any description are KEGG's general ones. This genome's genes are matched to them by orthology.
Class: Metabolism > Energy metabolism

Assimilatory sulfate reduction, sulfate => H2S (module M00176, complete in this genome):
Step 1: Sulfate <=> Adenylyl sulfate. ATP + Sulfate <=> Diphosphate + Adenylyl sulfate (R00529, EC 2.7.7.4). Catalysed by bifunctional enzyme CysN/CysC: Bcep18194_A5496; sulfate adenylyltransferase subunit 1: Bcep18194_A5802; sulfate adenylyltransferase subunit 2: Bcep18194_A5495, Bcep18194_A5803.
Step 2: Adenylyl sulfate => 3'-Phosphoadenylyl sulfate. ATP + Adenylyl sulfate <=> ADP + 3'-Phosphoadenylyl sulfate (R00509, EC 2.7.1.25). Catalysed by adenylylsulfate kinase: Bcep18194_B1085, Bcep18194_A5471; bifunctional enzyme CysN/CysC: Bcep18194_A5496.
Step 3: 3'-Phosphoadenylyl sulfate => Sulfite. Thioredoxin + 3'-Phosphoadenylyl sulfate <=> Thioredoxin disulfide + Sulfite + Adenosine 3',5'-bisphosphate (R02021, EC 1.8.4.8). Catalysed by phosphoadenosine phosphosulfate reductase: Bcep18194_A5804.
Step 4: Sulfite <=> Hydrogen sulfide. Hydrogen sulfide + 3 NADP+ + 3 H2O <=> Sulfite + 3 NADPH + 3 H+ (R00858, EC 1.8.1.2). Catalysed by sulfite reductase (NADPH) flavoprotein alpha-component: Bcep18194_B1346; sulfite reductase (NADPH) hemoprotein beta-component: Bcep18194_A5806, Bcep18194_B1354.

Cysteine biosynthesis, serine => cysteine (module M00021, complete in this genome):
Step 1: L-Serine => O-Acetyl-L-serine. L-Serine + Acetyl-CoA <=> O-Acetyl-L-serine + CoA (R00586, EC 2.3.1.30). Catalysed by serine O-acetyltransferase: Bcep18194_B3134, Bcep18194_B2625, Bcep18194_A5389.
Step 2: O-Acetyl-L-serine + Hydrogen sulfide => L-Cysteine. O-Acetyl-L-serine + Hydrogen sulfide <=> L-Cysteine + Acetate (R00897, EC 2.5.1.47). Catalysed by cysteine synthase: Bcep18194_A5010.

Dimethylsulfoniopropionate (DMSP) degradation, demethylation pathway, DMSP => methanethiol (module M00990, partly present):
Step 1: S,S-Dimethyl-beta-propiothetin => 3-(Methylthio)propanoate. Reaction R10333. No gene is listed for this step.
Step 2: 3-(Methylthio)propanoate => 3-(Methylthio)propanoyl-CoA. ATP + 3-(Methylthio)propanoate + CoA <=> AMP + Diphosphate + 3-(Methylthio)propanoyl-CoA (R10820, EC 6.2.1.44). Catalysed by 3-(methylthio)propionyl---CoA ligase: Bcep18194_A5208, Bcep18194_B1724.
Step 3: 3-(Methylthio)propanoyl-CoA => 3-(Methylthio)acryloyl-CoA. 3-(Methylthio)propanoyl-CoA + Acceptor <=> 3-(Methylthio)acryloyl-CoA + Reduced acceptor (R11130, EC 1.3.99.41). Catalysed by 3-(methylsulfanyl)propanoyl-CoA dehydrogenase: Bcep18194_C6872, Bcep18194_A4177, Bcep18194_A6048.
Step 4: 3-(Methylthio)acryloyl-CoA => Methanethiol + Acetaldehyde. Reaction R10936. No gene is listed for this step.

Further reactions:
  O-Succinyl-L-homoserine + Hydrogen sulfide => Succinate + L-Homocysteine. O-Succinyl-L-homoserine + Hydrogen sulfide <=> L-Homocysteine + Succinate (R01288, EC 2.5.1.-). Catalysed by O-succinylhomoserine sulfhydrylase: Bcep18194_B2117.
  Hydrogen sulfide => Polysulfide. n Hydrogen sulfide + n Quinone <=> Polysulfide + n Hydroquinone (R10152, EC 1.8.5.4). Catalysed by sulfide:quinone oxidoreductase: Bcep18194_A5044.
  Sulfite => Sulfate. Sulfite + Quinone + H2O <=> Sulfate + Hydroquinone (R11487, EC 1.8.5.6). Catalysed by sulfite dehydrogenase (quinone) subunit SoeA: Bcep18194_B2001; sulfite dehydrogenase (quinone) subunit SoeB: Bcep18194_B2000; sulfite dehydrogenase (quinone) subunit SoeC: Bcep18194_B1999.
  Methanethiol => Hydrogen sulfide. Methanethiol + Oxygen + H2O <=> Hydrogen sulfide + Formaldehyde + Hydrogen peroxide (R01851, EC 1.8.3.4). Catalysed by methanethiol oxidase: Bcep18194_A5904.
  Thiosulfate => Sulfite. Thiosulfate + Cyanide ion <=> Sulfite + Thiocyanate (R01931, EC 2.8.1.1). Catalysed by thiosulfate/3-mercaptopyruvate sulfurtransferase: Bcep18194_B2215.
  L-Homoserine => O-Succinyl-L-homoserine. Succinyl-CoA + L-Homoserine <=> CoA + O-Succinyl-L-homoserine (R01777, EC 2.3.1.46). Catalysed by homoserine O-acetyltransferase/O-succinyltransferase: Bcep18194_A6450.
  Alkanesulfonate => Sulfite. Alkanesulfonate + Reduced FMN + Oxygen <=> Aldehyde + FMN + Sulfite + H2O (R07210, EC 1.14.14.5). Catalysed by FMN reductase: Bcep18194_C7714; alkanesulfonate monooxygenase: Bcep18194_B2607, Bcep18194_B1529, Bcep18194_B1755, Bcep18194_A4704.
  Dimethyl sulfone => Methanesulfonic acid. Dimethyl sulfone + 2 Reduced FMN + 2 Oxygen <=> Methanesulfonic acid + Formaldehyde + 2 FMN + 2 H2O (R10203, EC 1.14.14.35). Catalysed by dimethylsulfone monooxygenase: Bcep18194_C7713.
  Methanesulfonic acid => Sulfite. Methanesulfonic acid + Reduced FMN + Oxygen <=> FMN + Sulfite + H2O + Formaldehyde (R10206, EC 1.14.14.34, 1.14.14.5). Catalysed by FMN reductase: Bcep18194_C7714; alkanesulfonate monooxygenase: Bcep18194_B2607, Bcep18194_B1529, Bcep18194_B1755, Bcep18194_A4704.

Other genes on the map:
  Bcep18194_A6297: ABC thiosulphate transporter, periplasmic ligand binding protein [K02048]
  Bcep18194_A4739: Thiosulphate-binding protein [K23163]
  Bcep18194_A4740: Sulfate ABC transporter, inner membrane subunit CysT [K02046]
  Bcep18194_A4741: Sulfate ABC transporter, inner membrane subunit CysW [K02047]
  Bcep18194_A4742: ABC sulfate transporter, ATPase subunit [K02045; EC 7.3.2.3]
  Bcep18194_A6227: ABC taurine transporter, periplasmic ligand binding protein [K15551]
  Bcep18194_A6225: ABC nitrate/sulfonate/bicarbonate family transporter, inner membrane subunit [K15552]
  Bcep18194_A6226: ABC taurine transporter, ATPase subunit [K10831; EC 7.6.2.7]
  Bcep18194_C7503: ABC transporter, periplasmic ligand binding protein, aliphatic sulfonates [K15553]
  Bcep18194_B1761: ABC transporter, substrate-binding protein, aliphatic sulfonates [K15553]
  Bcep18194_B2069: ABC transporter, substrate-binding protein, aliphatic sulfonates [K15553]
  Bcep18194_B1152: ABC transporter, substrate-binding protein, aliphatic sulfonates [K15553]
  Bcep18194_A4685: ABC transporter, substrate-binding protein, aliphatic sulfonates [K15553]
  Bcep18194_C6528: ABC transporter, substrate-binding protein, aliphatic sulfonates [K15553]
  Bcep18194_C7086: ABC nitrate/sulfonate/bicarbonate transporter, periplasmic ligand binding protein [K15553]
  Bcep18194_B2061: ABC nitrate/sulfonate/bicarbonate family transporter, periplasmic ligand binding protein [K15553]
  Bcep18194_B2609: ABC nitrate/sulfonate/bicarbonate family transporter, periplasmic ligand binding protein [K15553]
  Bcep18194_B2045: ABC nitrate/sulfonate/bicarbonate family transporter, periplasmic ligand binding protein [K15553]
  Bcep18194_B1528: ABC transporter, substrate-binding protein, aliphatic sulfonates [K15553]
  Bcep18194_A3218: ABC nitrate/sulfonate/bicarbonate transporter, periplasmic ligand binding protein [K15553]
  Bcep18194_B1757: ABC-type nitrate/sulfonate/bicarbonate transport systems periplasmic components [K15553]
  Bcep18194_B2525: ABC nitrate/sulfonate/bicarbonate transporter, periplasmic ligand binding protein [K15553]
  Bcep18194_A4705: ABC nitrate/sulfonate/bicarbonate family transporter, periplasmic ligand binding protein [K15554]
  Bcep18194_C7504: ABC transporter, inner membrane subunit [K15554]
  Bcep18194_B2610: ABC nitrate/sulfonate/bicarbonate family transporter, inner membrane subunit [K15554]
  Bcep18194_B2062: ABC nitrate/sulfonate/bicarbonate family transporter, inner membrane subunit [K15554]
  Bcep18194_B2611: ABC nitrate/sulfonate/bicarbonate family transporter, inner membrane subunit [K15554]
  Bcep18194_B1758: ABC nitrate/sulfonate/bicarbonate family transporter, inner membrane subunit [K15554]
  Bcep18194_B2063: ABC nitrate/sulfonate/bicarbonate family transporter, inner membrane subunit [K15554]
  Bcep18194_A3216: ABC nitrate/sulfonate/bicarbonate transporter, inner membrane subunit [K15554]
  Bcep18194_A4706: ABC nitrate/sulfonate/bicarbonate family transporter, ATPase subunit [K15555; EC 7.6.2.14]
  Bcep18194_B2064: ABC nitrate/sulfonate/bicarbonate family transporter, ATPase subunit [K15555; EC 7.6.2.14]
  Bcep18194_C7505: ABC transporter, ATPase subunit [K15555; EC 7.6.2.14]
  Bcep18194_B1759: ABC nitrate/sulfonate/bicarbonate family transporter, ATPase subunit [K15555; EC 7.6.2.14]
  Bcep18194_A3217: ABC nitrate/sulfonate/bicarbonate transporter, ATPase subunit [K15555; EC 7.6.2.14]

Modules complete in this genome:
  Cysteine biosynthesis, serine => cysteine (M00021)
  Assimilatory sulfate reduction, sulfate => H2S (M00176)
